Organism: Geodermatophilus africanus. Proteins placed by automatic annotation (unreviewed entries).

Member: beta-ketoacyl-[acyl-carrier-protein] synthase III (EC 2.3.1.180). Genes: fabH (SAMN05660209_04724, A0A1H3QEU8)
  malonyl-[ACP] + acetyl-CoA + H(+) = 3-oxobutanoyl-[ACP] + CO2 + CoA [RHEA:12080]
Other members. Genes: SAMN05660209_03092 (A0A1H3KQ18), SAMN05660209_04371 (A0A1H3PKD9), acpP (SAMN05660209_04723, A0A1H3QFH0)

Pathway: fatty acid biosynthesis (lipid metabolism) in Geodermatophilus africanus.
